# Amino acid metabolism > biosynthesis > aspartate family > aspartate-derived amino acids > isoleucine > acetolactate synthase complex > regulatory subunit

Organism: Olea europaea
Source: MapMan bin assignment (PLAZA 5.0)

Genes assigned to this bin (2):
- Oeu034725.1
- Oeu050308.1

Identifier: 4.1.2.2.8.3.2
Parent bin: Amino acid metabolism > biosynthesis > aspartate family > aspartate-derived amino acids > isoleucine > acetolactate synthase complex
